One subsystem of AGORA2 Paeniclostridium sordellii W2967, a genome-scale metabolic model of Paeniclostridium sordellii W2967, version 2.01: 23 reactions and 17 genes.
Reactions are grouped by the subsystem they have in other AGORA2 strains.

- chorismate + L-glutamine -> 4-amino-4-deoxychorismate + L-glutamate in the cytoplasm. 4-amino-4-deoxychorismate synthase (EC 2.6.1.85), encoded by Paeniclostridium_sordellii_W2967__.RAST.CDS.915 or Paeniclostridium_sordellii_W2967__.RAST.CDS.1333 or Paeniclostridium_sordellii_W2967__.RAST.CDS.914.
- 4-amino-4-deoxychorismate -> 4-Aminobenzoate + H+ + Pyruvate in the cytoplasm. 4-aminobenzoate synthase (EC 4.1.3.38), encoded by Paeniclostridium_sordellii_W2967__.RAST.CDS.913.
- 2-Amino-4-hydroxy-6-hydroxymethyl-7,8-dihydropteridine + 4-Aminobenzoate -> Dihydropteroate + H2O in the cytoplasm. dihydropteroate synthase (EC 2.5.1.15), encoded by Paeniclostridium_sordellii_W2967__.RAST.CDS.910.
- ATP + Dihydropteroate + L-glutamate -> ADP + 7,8-Dihydrofolate + H+ + phosphate in the cytoplasm. dihydrofolate synthase (EC 6.3.2.12), encoded by Paeniclostridium_sordellii_W2967__.RAST.CDS.2613 and Paeniclostridium_sordellii_W2967__.RAST.CDS.2613.
- 7,8-Dihydrofolate + NADP+ <-> Folate + NADPH in the cytoplasm. dihydrofolate reductase (EC 1.5.1.3), encoded by Paeniclostridium_sordellii_W2967__.RAST.CDS.1224.
- 7,8-Dihydrofolate + H+ + NADPH <-> NADP+ + 5,6,7,8-Tetrahydrofolate in the cytoplasm. Dihydrofolate Reductase (EC 1.5.1.3), encoded by Paeniclostridium_sordellii_W2967__.RAST.CDS.1224.
- ATP + L-glutamate + 5,6,7,8-Tetrahydrofolate -> ADP + H+ + phosphate + Tetrahydrofolyl-[Glu](2) in the cytoplasm. TetrahydrofolateL-glutamate gamma-ligase (ADP-forming) (EC 6.3.2.17), encoded by Paeniclostridium_sordellii_W2967__.RAST.CDS.2613 and Paeniclostridium_sordellii_W2967__.RAST.CDS.2613.
- ATP + Formate + 5,6,7,8-Tetrahydrofolate -> 10-Formyltetrahydrofolate + ADP + phosphate in the cytoplasm. Formate-Tetrahydrofolate Ligase (EC 6.3.2.17), encoded by Paeniclostridium_sordellii_W2967__.RAST.CDS.2770.
- 10-Formyltetrahydrofolate + ATP + 4 L-glutamate -> 10-formyltetrahydrofolate-[Glu](5) + ADP + 3 H2O + H+ + phosphate in the cytoplasm. Folylpolyglutamate Synthetase (10Fthf) (EC 6.3.2.17), encoded by Paeniclostridium_sordellii_W2967__.RAST.CDS.2613 and Paeniclostridium_sordellii_W2967__.RAST.CDS.2613.
- H2O + 5,10-Methenyltetrahydrofolate <-> 10-Formyltetrahydrofolate + H+ in the cytoplasm. Methenyltetrahydrofolate Cyclohydrolase (EC 3.5.4.9), encoded by Paeniclostridium_sordellii_W2967__.RAST.CDS.2770 or (Paeniclostridium_sordellii_W2967__.RAST.CDS.2772 and Paeniclostridium_sordellii_W2967__.RAST.CDS.2772).
- 5-Formiminotetrahydrofolate + L-glutamate <-> N-Formimidoyl-L-glutamate + H+ + 5,6,7,8-Tetrahydrofolate in the cytoplasm. Glutamate formiminotransferase (EC 2.1.2.5) @ Glutamate formyltransferase, encoded by Paeniclostridium_sordellii_W2967__.RAST.CDS.1753.
- 2-Amino-4-hydroxy-6-hydroxymethyl-7,8-dihydropteridine diphosphate + 4-Aminobenzoate -> Dihydropteroate + Diphosphate in the cytoplasm. dihydropteroate synthase (EC 2.5.1.15), encoded by Paeniclostridium_sordellii_W2967__.RAST.CDS.910.
- 7,8-dihydroneopterin 3-triphosphate(4-) + 3 H2O -> Dihydroneopterin + 2 H+ + 3 phosphate in the cytoplasm. alkaline phosphatase (Dihydroneopterin) (EC 3.1.3.1), no gene assigned.
- Dihydroneopterin -> 2-Amino-4-hydroxy-6-hydroxymethyl-7,8-dihydropteridine + glycolaldehyde in the cytoplasm. dihydroneopterin aldolase (EC 4.1.2.25), encoded by Paeniclostridium_sordellii_W2967__.RAST.CDS.909.
- 2-Amino-4-hydroxy-6-hydroxymethyl-7,8-dihydropteridine + ATP -> 2-Amino-4-hydroxy-6-hydroxymethyl-7,8-dihydropteridine diphosphate + AMP + H+ in the cytoplasm. 2-amino-4-hydroxy-6-hydroxymethyldihydropteridine diphosphokinase (EC 2.7.6.3), encoded by Paeniclostridium_sordellii_W2967__.RAST.CDS.908.
- 5-Formiminotetrahydrofolate + 2 H+ <-> 5,10-Methenyltetrahydrofolate + Ammonium in the cytoplasm. Formiminotetrahydrofolate Cyclodeaminase (Ec 4.3.1.4) (EC 3.2.1.18), encoded by Paeniclostridium_sordellii_W2967__.RAST.CDS.1751 or Paeniclostridium_sordellii_W2967__.RAST.CDS.2771.
- 5,10-Methylenetetrahydrofolate + NADP+ <-> 5,10-Methenyltetrahydrofolate + NADPH in the cytoplasm. Methylenetetrahydrofolate Dehydrogenase (NADP) (EC 1.5.1.5), encoded by Paeniclostridium_sordellii_W2967__.RAST.CDS.2772 and Paeniclostridium_sordellii_W2967__.RAST.CDS.2772.
- 5-formyltetrahydrofolate(2-) + ATP -> ADP + 5,10-Methenyltetrahydrofolate + phosphate in the cytoplasm. 5-Formethyltetrahydrofolate Cyclo-Ligase (EC 6.3.3.2), encoded by Paeniclostridium_sordellii_W2967__.RAST.CDS.3199.
- 5-Methyltetrahydrofolate + NADP+ <-> 2 H+ + 5,10-Methylenetetrahydrofolate + NADPH in the cytoplasm. methylenetetrahydrofolate reductase NADPH2 (EC 1.5.1.20), encoded by Paeniclostridium_sordellii_W2967__.RAST.CDS.2774.
- GTP + H2O -> Formamidopyrimidine nucleoside triphosphate in the cytoplasm. GTP 7, 8-8, 9-Dihydrolase (EC 3.5.4.16), encoded by Paeniclostridium_sordellii_W2967__.RAST.CDS.911.
- Formamidopyrimidine nucleoside triphosphate + H2O -> 2,5-Diaminopyrimidine nucleoside triphosphate + Formate + H+ in the cytoplasm. Formamidopyrimidine Nucleoside Triphosphate 7, 8-8, 9-Dihydrolase (EC 3.5.4.16), encoded by Paeniclostridium_sordellii_W2967__.RAST.CDS.911.
- 2,5-Diaminopyrimidine nucleoside triphosphate -> 2,5-Diamino-6-(5-triphosphoryl-3,4-trihydroxy-2-oxopentyl)- amino-4-oxopyrimidine in the cytoplasm. GTP 7, 8-8, 9-Dihydrolase (EC 3.5.4.16), encoded by Paeniclostridium_sordellii_W2967__.RAST.CDS.911.
- 7,8-dihydroneopterin 3-triphosphate(4-) + H2O -> 2,5-Diamino-6-(5-triphosphoryl-3,4-trihydroxy-2-oxopentyl)- amino-4-oxopyrimidine in the cytoplasm. 2-Amino-4-Hydroxy-6- (Erythro-1, 2, 3-Trihydroxypropyl) Dihydropteridine Triphosphate 7, 8-8, 9-Dihydrolase (EC 3.5.4.16), encoded by Paeniclostridium_sordellii_W2967__.RAST.CDS.911.

Genes: Paeniclostridium_sordellii_W2967__.RAST.CDS.913, Paeniclostridium_sordellii_W2967__.RAST.CDS.915, Paeniclostridium_sordellii_W2967__.RAST.CDS.1333, Paeniclostridium_sordellii_W2967__.RAST.CDS.914, Paeniclostridium_sordellii_W2967__.RAST.CDS.1224, Paeniclostridium_sordellii_W2967__.RAST.CDS.2613, Paeniclostridium_sordellii_W2967__.RAST.CDS.909, Paeniclostridium_sordellii_W2967__.RAST.CDS.910, Paeniclostridium_sordellii_W2967__.RAST.CDS.1751, Paeniclostridium_sordellii_W2967__.RAST.CDS.2771, Paeniclostridium_sordellii_W2967__.RAST.CDS.3199, Paeniclostridium_sordellii_W2967__.RAST.CDS.2770, Paeniclostridium_sordellii_W2967__.RAST.CDS.1753, Paeniclostridium_sordellii_W2967__.RAST.CDS.908, Paeniclostridium_sordellii_W2967__.RAST.CDS.2774, Paeniclostridium_sordellii_W2967__.RAST.CDS.2772, Paeniclostridium_sordellii_W2967__.RAST.CDS.911

Subsystem: Folate metabolism